Tricarboxylic acid cycle in Domibacillus iocasae

Class: Carbohydrate metabolism. Proteins placed by automatic annotation (unreviewed entries).

Sub-pathway: (S)-malate from fumarate
Step 1 of 1: fumarate hydratase (EC 4.2.1.2). Genes: fumC (BA724_12895, A0A1E7DLT4)
  (S)-malate = fumarate + H2O [RHEA:12460]

Sub-pathway: oxaloacetate from (S)-malate (quinone route)
Step 1 of 1: malate dehydrogenase (quinone) (EC 1.1.5.4). Genes: mqo (BA724_01420, A0A1E7DS43)
  (S)-malate + a quinone = a quinol + oxaloacetate [RHEA:46012]

Sub-pathway: isocitrate from oxaloacetate
Step 1 of 2: citrate synthase (unknown stereospecificity) (EC 2.3.3.16); citrate (Si)-synthase (EC 2.3.3.1). Genes: BA724_07640 (A0A1E7DN96)
  oxaloacetate + acetyl-CoA + H2O = citrate + CoA + H(+) [RHEA:16845]
Step 2 of 2: aconitate hydratase (EC 4.2.1.3). Genes: BA724_01885 (A0A1E7DR65)
  citrate = D-threo-isocitrate [RHEA:10336]

Sub-pathway: succinate from succinyl-CoA (ligase route)
Step 1 of 1: succinate--CoA ligase (ADP-forming) (EC 6.2.1.5); succinate--CoA ligase (GDP-forming) (EC 6.2.1.4). Genes: sucD (BA724_11020, A0A1E7DKJ8), sucC (BA724_11025, A0A1E7DLS5)
  succinate + ATP + CoA = succinyl-CoA + ADP + phosphate [RHEA:17661]
  GTP + succinate + CoA = succinyl-CoA + GDP + phosphate [RHEA:22120]
